MapMan bin: Protein modification > phosphorylation > CMGC protein kinase superfamily > protein kinase (SRPK)
Species: Schrenkiella parvula
Database: MapMan bin assignment (PLAZA 5.0)
Identifier: 18.4.3.5
Parent bin: Protein modification > phosphorylation > CMGC protein kinase superfamily

Genes assigned to this bin (4):
Sp3g30890, Sp5g09290, Sp6g22580, Sp7g33280
